Organism: Lawsonella clevelandensis. Proteins placed by automatic annotation (unreviewed entries).

Sub-pathway: NH(3) and pyruvate from L-alanine
Step 1 of 1: alanine dehydrogenase (EC 1.4.1.1). Genes: ald (LC603019_01492, A0A0M4MCZ2)
  L-alanine + NAD(+) + H2O = pyruvate + NH4(+) + NADH + H(+) [RHEA:18405]

Pathway: L-alanine degradation via dehydrogenase pathway (amino-acid degradation) in Lawsonella clevelandensis.
